L-proline degradation into L-glutamate in Aquirufa nivalisilvae

Class: Amino-acid degradation. Proteins placed by automatic annotation (unreviewed entries).

Sub-pathway: L-glutamate from L-proline
Step 2 of 2: L-glutamate gamma-semialdehyde dehydrogenase (EC 1.2.1.88). Genes: HME7025_00300 (A0A2S2DS16)
  L-glutamate 5-semialdehyde + NAD(+) + H2O = L-glutamate + NADH + 2 H(+) [RHEA:30235]
